Aromatic amino acid biosynthesis in Kingella kingae NCTC10529

Genome GCF_900475905.1 (Betaproteobacteria); 18 of 23 orthologous groups present.

- AroGA, 3-deoxy-D-arabino-heptulosonate 7-phosphate (DAHP) synthase (COG2876; EC 2.5.1.54): DQN52_RS04135 (WP_003785255.1, 296 aa)
- AroG1, 3-deoxy-D-arabino-heptulosonate 7-phosphate (DAHP) synthase (COG0722; EC 2.5.1.54): DQN52_RS05110 (WP_003785571.1, 350 aa)
- AroB, 3-dehydroquinate synthetase (COG0337; EC 4.2.3.4): DQN52_RS05915 (WP_003785833.1, 360 aa)
- AroQ, 3-dehydroquinate dehydratase (COG0757; EC 4.2.1.10): DQN52_RS00905 (WP_003788198.1, 143 aa)
- AroE, Shikimate 5-dehydrogenase (COG0169; EC 1.1.1.25): DQN52_RS00895 (WP_003788195.1, 295 aa), DQN52_RS02625 (WP_003788009.1, 139 aa), DQN52_RS09655 (WP_003784991.1, 272 aa)
- AroK, Shikimate kinase (COG0703; EC 2.7.1.71): DQN52_RS05910 (WP_111694434.1, 170 aa)
- AroA, 5-enolpyruvylshikimate-3-phosphate synthase (COG0128; EC 2.5.1.19): DQN52_RS09265 (WP_003786264.1, 431 aa)
- AroC, Chorismate synthase (COG0082; EC 4.2.3.5): DQN52_RS06650 (WP_003786049.1, 365 aa)
- PheA, Chorismate mutase (COG1605; EC 5.4.99.5): DQN52_RS05040 (WP_003789556.1, 358 aa)
- PheA2, Prephenate dehydratase (COG0077; EC 4.2.1.51): DQN52_RS05040 (WP_003789556.1, 358 aa)
- TyrA, Prephenate dehydrogenase (COG0287; EC 1.3.1.12): DQN52_RS04635 (WP_003785422.1, 295 aa)
- TrpE, Anthranilate/para-aminobenzoate synthases component I (COG0147): DQN52_RS09055 (WP_003786342.1, 595 aa), DQN52_RS10040 (WP_003787739.1, 491 aa)
- PabA, Anthranilate/para-aminobenzoate synthase component II (glutamine amidotransferase) (COG0512): DQN52_RS06040 (WP_003785864.1, 190 aa)
- TrpD, Anthranilate phosphoribosyltransferase glycosyltransferase domain (COG0547; EC 2.4.2.18): DQN52_RS05825 (WP_032827670.1, 342 aa)
- TrpF, Phosphoribosylanthranilate isomerase (COG0135; EC 5.3.1.24): DQN52_RS07230 (WP_032827728.1, 206 aa)
- TrpC, Indole-3-glycerol phosphate synthase (COG0134; EC 4.1.1.48): DQN52_RS05630 (WP_003785737.1, 260 aa)
- TrpA, Tryptophan synthase alpha chain (COG0159; EC 4.2.1.20): DQN52_RS04085 (WP_003785234.1, 260 aa)
- TrpB, Tryptophan synthase beta chain (COG0133; EC 4.2.1.20): DQN52_RS08950 (WP_003786383.1, 401 aa)
Not found in this genome: AroG2 (COG3200), AroD (COG0710), AroK2 (COG1685), AroH (COG4401), TrpB2 (COG1350)
